Pathway: Phenylalanine metabolism - Rossellomorea sp. y25
KEGG pathway ross00360
Organism: Rossellomorea sp. y25 (Prokaryotes > Bacteria > Bacilli > Rossellomorea)
Projected from a reference pathway through KEGG orthologs, so not all of it need apply to this organism.
Class: Metabolism > Amino acid metabolism

## Phenylacetate degradation, phenylaxetate => acetyl-CoA/succinyl-CoA (module M00878, partly present)
(1) Phenylacetic acid => Phenylacetyl-CoA. ATP + Phenylacetic acid + CoA <=> AMP + Diphosphate + Phenylacetyl-CoA (R02539, EC 6.2.1.30). Catalysed by phenylacetate-CoA ligase: V2W31_02270.
(2) Phenylacetyl-CoA => 2-(1,2-Epoxy-1,2-dihydrophenyl)acetyl-CoA. Phenylacetyl-CoA + Oxygen + NADPH + H+ <=> 2-(1,2-Epoxy-1,2-dihydrophenyl)acetyl-CoA + H2O + NADP+ (R09838, EC 1.14.13.149). Catalysed by ring-1,2-phenylacetyl-CoA epoxidase subunit PaaA: paaA (V2W31_02275); ring-1,2-phenylacetyl-CoA epoxidase subunit PaaB: paaB (V2W31_02280); ring-1,2-phenylacetyl-CoA epoxidase subunit PaaC: paaC (V2W31_02285); ring-1,2-phenylacetyl-CoA epoxidase subunit PaaD: paaD (V2W31_02290).
(3) 2-(1,2-Epoxy-1,2-dihydrophenyl)acetyl-CoA <=> 2-Oxepin-2(3H)-ylideneacetyl-CoA (R09837, EC 5.3.3.18). Catalysed by 2-(1,2-epoxy-1,2-dihydrophenyl)acetyl-CoA isomerase: V2W31_02305, V2W31_12280.
(4) 2-Oxepin-2(3H)-ylideneacetyl-CoA => 3-Oxo-5,6-dehydrosuberyl-CoA semialdehyde. Reaction R09836. No gene is listed for this step.
(5) 3-Oxo-5,6-dehydrosuberyl-CoA semialdehyde => 3-Oxo-5,6-dehydrosuberyl-CoA. Reaction R09820. No gene is listed for this step.
(6) 3-Oxo-5,6-dehydrosuberyl-CoA => 5-Carboxy-2-pentenoyl-CoA. 3-Oxo-5,6-dehydrosuberyl-CoA + CoA <=> 5-Carboxy-2-pentenoyl-CoA + Acetyl-CoA (R09839, EC 2.3.1.223). Catalysed by 2-(1,2-epoxy-1,2-dihydrophenyl)acetyl-CoA isomerase: V2W31_02305, V2W31_12280.
(7) 5-Carboxy-2-pentenoyl-CoA => (3S)-3-Hydroxyadipyl-CoA. 5-Carboxy-2-pentenoyl-CoA + H2O <=> (3S)-3-Hydroxyadipyl-CoA (R06942, EC 4.2.1.17). Catalysed by enoyl-CoA hydratase: V2W31_02300.
(8) (3S)-3-Hydroxyadipyl-CoA => 3-Oxoadipyl-CoA. (3S)-3-Hydroxyadipyl-CoA + NAD+ <=> 3-Oxoadipyl-CoA + NADH + H+ (R06941, EC 1.1.1.157). Catalysed by 3-hydroxybutyryl-CoA dehydrogenase: V2W31_02315, V2W31_22245.
(9) 3-Oxoadipyl-CoA => Succinyl-CoA. Reaction R00829. No gene is listed for this step.

## Further reactions
  2-Hydroxy-2,4-pentadienoate => 4-Hydroxy-2-oxopentanoate. 2-Hydroxy-2,4-pentadienoate + H2O <=> 4-Hydroxy-2-oxopentanoate (R02601, EC 4.2.1.80). Catalysed by 2-keto-4-pentenoate hydratase: V2W31_07735.
  4-Hydroxy-2-oxopentanoate => Acetaldehyde. Acetaldehyde + Pyruvate <=> 4-Hydroxy-2-oxopentanoate (R00750, EC 4.1.3.39). Catalysed by 4-hydroxy 2-oxovalerate aldolase: dmpG (V2W31_07745).
  Acetaldehyde <=> Acetyl-CoA. Acetaldehyde + CoA + NAD+ <=> Acetyl-CoA + NADH + H+ (R00228, EC 1.2.1.10). Catalysed by acetaldehyde dehydrogenase: V2W31_07740.
  Phenylpyruvate <=> L-Phenylalanine. L-Phenylalanine + 2-Oxoglutarate <=> Phenylpyruvate + L-Glutamate (R00694, EC 2.6.1.1, 2.6.1.9). Catalysed by aspartate aminotransferase: V2W31_13960; histidinol-phosphate aminotransferase: hisC (V2W31_02390), hisC (V2W31_14100).
  Phenylpyruvate => 2-Hydroxyphenylacetate. Phenylpyruvate + Oxygen <=> 2-Hydroxyphenylacetate + CO2 (R01372, EC 1.13.11.27). Catalysed by 4-hydroxyphenylpyruvate dioxygenase: hppD (V2W31_02385).
  D-Phenylalanine <=> Phenylpyruvate. D-Phenylalanine + 2-Oxoglutarate <=> Phenylpyruvate + D-Glutamate (R01582, EC 2.6.1.21). Catalysed by D-alanine transaminase: dat (V2W31_18255).
  L-Phenylalanine <=> Phenylpyruvate. L-Phenylalanine + H2O + NAD+ <=> Phenylpyruvate + Ammonia + NADH + H+ (R00688, EC 1.4.1.20). Catalysed by phenylalanine dehydrogenase: V2W31_02360.
  L-Phenylalanine => Phenylpyruvate. L-Phenylalanine + H2O + Oxygen <=> Phenylpyruvate + Ammonia + Hydrogen peroxide (R00689, EC 1.4.3.2). Catalysed by L-amino-acid oxidase: V2W31_11195.
  L-Phenylalanine => 2-Phenylacetamide. L-Phenylalanine + Oxygen <=> 2-Phenylacetamide + CO2 (R00698, EC 1.11.1.21). Catalysed by catalase-peroxidase: katG (V2W31_03715).
  L-Phenylalanine => L-Tyrosine. Tetrahydrobiopterin + L-Phenylalanine + Oxygen <=> Dihydrobiopterin + L-Tyrosine + H2O (R01795, EC 1.14.16.1). Catalysed by phenylalanine-4-hydroxylase: V2W31_10825.
